RNA biosynthesis > RNA polymerase II-dependent transcription > transcription initiation > TFIIe basal transcription factor heterodimer > subunit beta
Brassica oleracea, MapMan bin assignment (PLAZA 5.0)

Identifier: 15.3.3.3.2
Parent bin: RNA biosynthesis > RNA polymerase II-dependent transcription > transcription initiation > TFIIe basal transcription factor heterodimer

Genes assigned to this bin (6):
BolC5t31684H, BolC7t41428H, BolC1t04145H, BolC1t01297H, BolC2t10224H, BolC2t06079H
